L-glutamate biosynthesis via GLT pathway in Gossypium klotzschianum

Class: Amino-acid biosynthesis. Proteins placed by automatic annotation (unreviewed entries).

Sub-pathway: L-glutamate from 2-oxoglutarate and L-glutamine (NAD(+) route)
Step 1 of 1: glutamate synthase (NADH) (EC 1.4.1.14). Genes: Goklo_009597 (A0A7J8V3N7)
  2 L-glutamate + NAD(+) = L-glutamine + 2-oxoglutarate + NADH + H(+) [RHEA:13753]
